One subsystem of Gut microbiome atlas model msp_1194, a genome-scale metabolic model of unclassified Lachnoclostridium (metagenomic species pangenome msp_1194): 7 reactions.
The model file names no subsystems; reactions are grouped by the subsystem or pathway that their identifiers have in BiGG, VMH, KEGG or MetaCyc, so a group may be only a fragment of its pathway.

reaction | equation | compartment | EC | gene rule | PMID
butyraldehyde:NAD+ oxidoreductase (CoA-acetylating) | NAD + CoA + Butanal → NADH + H+ + Butyryl-CoA | cytosol | 1.2.1.10, 1.2.1.57 | - | -
4-Hydroxybutanoate:NAD+ oxidoreductase | NADH + H+ + 4-Oxobutanoate → NAD + 4-Hydroxybutanoate | cytosol | 1.1.1.61 | - | -
acetyl-CoA: 4-hydroxybutanoate CoA transferase | Acetyl-CoA + 4-Hydroxybutanoate ⇌ Acetate + 4-Hydroxybutyryl-CoA | cytosol | 2.8.3.- | - | -
4-hydroxybutyryl-CoA dehydratase | 4-Hydroxybutyryl-CoA ⇌ H2O + 3-Butenoyl-CoA | cytosol | 4.2.1.120 | - | -
Vinylacetyl-CoA delta3-delta2-isomerase | 3-Butenoyl-CoA ⇌ Crotonyl-CoA | cytosol | 5.3.3.3 | - | -
(R,R)-Butane-2,3-diol:NAD+ oxidoreductase | NAD + BDOH ⇌ NADH + H+ + ACTN | cytosol | 1.1.1.4 | - | -
(S,S)-Butane-2,3-diol:NAD+ oxidoreductase | NADH + H+ + ACTN → NAD + (S,S)-2,3-Butanediol | cytosol | 1.1.1.76 | - | -

Subsystem: Butanoate metabolism